A KEGG organism pathway
Organism: Salinivibrio kushneri (Prokaryotes > Bacteria > other Gammaproteobacteria > Salinivibrio)
The steps and any description are KEGG's general ones. This genome's genes are matched to them by orthology.

Reaction sequence 1 (genes listed for only part of it)
(1) Sulfur-carrier protein => Adenylyl-[sulfur-carrier protein]. Sulfur-carrier protein + ATP <=> Adenylyl-[sulfur-carrier protein] + Diphosphate (R07459, EC 2.7.7.73). Catalysed by sulfur carrier protein ThiS adenylyltransferase: FCN78_00145.
(2) Adenylyl-[sulfur-carrier protein] => Thiocarboxy-[sulfur-carrier protein]. [Enzyme]-S-sulfanylcysteine + Adenylyl-[sulfur-carrier protein] + Reduced acceptor <=> AMP + Thiocarboxy-[sulfur-carrier protein] + [Enzyme]-cysteine + Acceptor (R07461, EC 2.8.1.4). Catalysed by tRNA uracil 4-sulfurtransferase: thiI (FCN78_03535).
(3) New starting compound: L-Tyrosine => Iminoglycine. L-Tyrosine + S-Adenosyl-L-methionine + Reduced acceptor <=> Iminoglycine + 4-Cresol + 5'-Deoxyadenosine + L-Methionine + Acceptor (R10246, EC 4.1.99.19). Catalysed by 2-iminoacetate synthase: thiH (FCN78_00160).
(4) 1-Deoxy-D-xylulose 5-phosphate + Iminoglycine + Thiocarboxy-[sulfur-carrier protein] => 2-[(2R,5Z)-2-Carboxy-4-methylthiazol-5(2H)-ylidene]ethyl phosphate. 1-Deoxy-D-xylulose 5-phosphate + Iminoglycine + Thiocarboxy-[sulfur-carrier protein] <=> 2-[(2R,5Z)-2-Carboxy-4-methylthiazol-5(2H)-ylidene]ethyl phosphate + Sulfur-carrier protein + 2 H2O (R10247, EC 2.8.1.10). Catalysed by thiazole synthase: FCN78_00155.
(5) 2-[(2R,5Z)-2-Carboxy-4-methylthiazol-5(2H)-ylidene]ethyl phosphate => 2-(2-Carboxy-4-methylthiazol-5-yl)ethyl phosphate. Reaction R09977. No gene is listed for this step.
(6) New starting compound: Aminoimidazole ribotide => 4-Amino-2-methyl-5-(phosphooxymethyl)pyrimidine. Aminoimidazole ribotide + S-Adenosyl-L-methionine <=> 4-Amino-2-methyl-5-(phosphooxymethyl)pyrimidine + 5'-Deoxyadenosine + L-Methionine + Formate + CO (R03472, EC 4.1.99.17). Catalysed by phosphomethylpyrimidine synthase: thiC (FCN78_00135).
(7) 4-Amino-2-methyl-5-(phosphooxymethyl)pyrimidine => 4-Amino-5-hydroxymethyl-2-methylpyrimidine diphosphate. ATP + 4-Amino-2-methyl-5-(phosphooxymethyl)pyrimidine <=> ADP + 4-Amino-5-hydroxymethyl-2-methylpyrimidine diphosphate (R04509, EC 2.7.4.7). Catalysed by hydroxymethylpyrimidine/phosphomethylpyrimidine kinase: thiD (FCN78_14855).
(8) 4-Amino-5-hydroxymethyl-2-methylpyrimidine diphosphate + 2-(2-Carboxy-4-methylthiazol-5-yl)ethyl phosphate => Thiamin monophosphate. 4-Amino-5-hydroxymethyl-2-methylpyrimidine diphosphate + 2-(2-Carboxy-4-methylthiazol-5-yl)ethyl phosphate <=> Thiamin monophosphate + Diphosphate + CO2 (R10712, EC 2.5.1.3). Catalysed by thiamine-phosphate pyrophosphorylase: thiE (FCN78_00140).
(9) Thiamin monophosphate => Thiamin diphosphate. ATP + Thiamin monophosphate <=> ADP + Thiamin diphosphate (R00617, EC 2.7.4.16). Catalysed by thiamine-monophosphate kinase: thiL (FCN78_09955).

Reaction sequence 2 (genes listed for only part of it)
(1) 5-(2-Hydroxyethyl)-4-methylthiazole => 4-Methyl-5-(2-phosphooxyethyl)thiazole. Reaction R04448. No gene is listed for this step.
(2) New starting compound: 4-Amino-5-hydroxymethyl-2-methylpyrimidine => 4-Amino-2-methyl-5-(phosphooxymethyl)pyrimidine. ATP + 4-Amino-5-hydroxymethyl-2-methylpyrimidine <=> ADP + 4-Amino-2-methyl-5-(phosphooxymethyl)pyrimidine (R03471, EC 2.7.1.49). Catalysed by hydroxymethylpyrimidine/phosphomethylpyrimidine kinase: thiD.
(3) 4-Amino-2-methyl-5-(phosphooxymethyl)pyrimidine => 4-Amino-5-hydroxymethyl-2-methylpyrimidine diphosphate. Reaction R04509 (thiD), as in step 7 of reaction sequence 1.
(4) 4-Amino-5-hydroxymethyl-2-methylpyrimidine diphosphate + 4-Methyl-5-(2-phosphooxyethyl)thiazole => Thiamin monophosphate. 4-Amino-5-hydroxymethyl-2-methylpyrimidine diphosphate + 4-Methyl-5-(2-phosphooxyethyl)thiazole <=> Diphosphate + Thiamin monophosphate (R03223, EC 2.5.1.3). Catalysed by thiamine-phosphate pyrophosphorylase: thiE.

Further reactions
- Thiamin monophosphate => Thiamine. Thiamin monophosphate + H2O <=> Thiamine + Orthophosphate (R02135, EC 3.1.3.1, 3.1.3.100). Catalysed by alkaline phosphatase: FCN78_01195; ribosome biogenesis GTPase / thiamine phosphate phosphatase: rsgA (FCN78_11845).
- Thiamin diphosphate => Thiamin monophosphate. Thiamin diphosphate + H2O <=> Thiamin monophosphate + Orthophosphate (R00615, EC 3.6.1.-). Catalysed by ribosome biogenesis GTPase / thiamine phosphate phosphatase: rsgA.
- Thiamin diphosphate => Thiamin triphosphate. Thiamin diphosphate + ADP <=> Thiamin triphosphate + AMP (R11319, EC 2.7.4.3). Catalysed by adenylate kinase: FCN78_04595.
- Thiamine => Thiamin monophosphate. ATP + Thiamine <=> ADP + Thiamin monophosphate (R02134, EC 2.7.1.89). Catalysed by thiamine kinase: FCN78_07325.
- D-Glyceraldehyde 3-phosphate + Pyruvate => 1-Deoxy-D-xylulose 5-phosphate. Pyruvate + D-Glyceraldehyde 3-phosphate <=> 1-Deoxy-D-xylulose 5-phosphate + CO2 (R05636, EC 2.2.1.7). Catalysed by 1-deoxy-D-xylulose-5-phosphate synthase: FCN78_03510.
- [Enzyme]-cysteine + L-Cysteine => [Enzyme]-S-sulfanylcysteine. [Enzyme]-cysteine + L-Cysteine <=> [Enzyme]-S-sulfanylcysteine + L-Alanine (R07460, EC 2.8.1.7). Catalysed by cysteine desulfurase: FCN78_10145.

Name of this pathway: Thiamine metabolism - Salinivibrio kushneri
KEGG pathway sks00730
Class: Metabolism > Metabolism of cofactors and vitamins

Modules complete in this genome
- Thiamine biosynthesis, prokaryotes, AIR (+ DXP/tyrosine) => TMP/TPP (M00127)
